Pentose phosphate pathway in Pseudomonas reinekei

Class: Carbohydrate degradation. Proteins placed by automatic annotation (unreviewed entries).

Sub-pathway: D-ribose 5-phosphate from D-ribulose 5-phosphate (non-oxidative stage)
Step 1 of 1: ribose-5-phosphate isomerase (EC 5.3.1.6). Genes: rpiA (BVK86_10440, A0A1H0Q3C8)
  aldehydo-D-ribose 5-phosphate = D-ribulose 5-phosphate [RHEA:14657]

Sub-pathway: D-glyceraldehyde 3-phosphate and beta-D-fructose 6-phosphate from D-ribose 5-phosphate and D-xylulose 5-phosphate (non-oxidative stage)
Step 2 of 3: transaldolase (EC 2.2.1.2). Genes: tal (BVK86_08370, A0A1H0IGB6)
  D-sedoheptulose 7-phosphate + D-glyceraldehyde 3-phosphate = D-erythrose 4-phosphate + beta-D-fructose 6-phosphate [RHEA:17053]

Sub-pathway: D-ribulose 5-phosphate from D-glucose 6-phosphate (oxidative stage)
Step 1 of 3: glucose-6-phosphate dehydrogenase (NADP(+)) (EC 1.1.1.49); glucose-6-phosphate dehydrogenase [NAD(P)(+)] (EC 1.1.1.363). Genes: zwf (BVK86_05125, A0A1H0S7D3), zwf (BVK86_03270, A0A1H0UE62)
  D-glucose 6-phosphate + NADP(+) = 6-phospho-D-glucono-1,5-lactone + NADPH + H(+) [RHEA:15841]
Step 2 of 3: 6-phosphogluconolactonase (EC 3.1.1.31). Genes: pgl (BVK86_05120, A0A1H0S734)
  6-phospho-D-glucono-1,5-lactone + H2O = 6-phospho-D-gluconate + H(+) [RHEA:12556]

Not placed at a step:
Other members. Genes: BVK86_03275 (A0A1H0UEH7)
